One subsystem of EMBL GEMs Anaeromyxobacter dehalogenans 2CP 1, a genome-scale metabolic model of Anaeromyxobacter dehalogenans 2CP 1: 3 reactions and 5 genes.
The model file names no subsystems; reactions are grouped by the subsystem or pathway that their identifiers have in BiGG, VMH, KEGG or MetaCyc, so a group may be only a fragment of its pathway.

1. Acetyl-CoA synthase (propionate), EC 6.2.1.17
   ATP + CoA + Propionate (n-C3:0) => AMP + Propanoyl-CoA + Diphosphate  (cytosol)
   Genes: WP_012633895.1

2. Propionyl-CoA carboxylase, EC 6.4.1.3
   ATP + Bicarbonate + Propanoyl-CoA => ADP + H+ + (S)-Methylmalonyl-CoA + Phosphate  (cytosol)
   Genes: WP_012633472.1 or (WP_012631898.1 and WP_012631899.1)

3. (S)-Methylmalonate semialdehyde:NAD+ oxidoreductase (CoA-propanoylating), EC 1.2.1.27
   CoA + NAD+ + (S)-Methylmalonate semialdehyde => CO2 + NADH + Propanoyl-CoA  (cytosol)
   Genes: WP_012632972.1

Subsystem: Propanoate metabolism